FMN biosynthesis in Arthrobacter crusticola

Class: Cofactor biosynthesis. Proteins placed by automatic annotation (unreviewed entries).

Sub-pathway: FMN from riboflavin (ATP route)
Step 1 of 1: riboflavin kinase (EC 2.7.1.26); FAD synthase (EC 2.7.7.2). Genes: E2F48_07365 (A0A4V3AMH9)
  riboflavin + ATP = FMN + ADP + H(+) [RHEA:14357]
  FMN + ATP + H(+) = FAD + diphosphate [RHEA:17237]
